Amino sugar and nucleotide sugar metabolism - Aerophototrophica crusticola
KEGG pathway acru00520
Organism: Aerophototrophica crusticola (Prokaryotes > Bacteria > Alphaproteobacteria > Aerophototrophica)
Projected from a reference pathway through KEGG orthologs, so not all of it need apply to this organism.
Only part of this genome's gene assignments is listed here.
Class: Metabolism > Glycan biosynthesis and metabolism

UDP-MurNAc biosynthesis, Fru-6P => UDP-MurNAc (module M00995, partly present):
1) D-Fructose 6-phosphate => D-Glucosamine 6-phosphate. Reaction R00768.
2) D-Glucosamine 6-phosphate <=> alpha-D-Glucosamine 1-phosphate. Reaction R02060.
3) alpha-D-Glucosamine 1-phosphate => N-Acetyl-alpha-D-glucosamine 1-phosphate. Acetyl-CoA + alpha-D-Glucosamine 1-phosphate <=> CoA + N-Acetyl-alpha-D-glucosamine 1-phosphate (R05332, EC 2.3.1.157). Catalysed by bifunctional UDP-N-acetylglucosamine pyrophosphorylase / glucosamine-1-phosphate N-acetyltransferase: glmU (HHL28_04875).
4) N-Acetyl-alpha-D-glucosamine 1-phosphate => UDP-N-acetyl-alpha-D-glucosamine. UTP + N-Acetyl-alpha-D-glucosamine 1-phosphate <=> Diphosphate + UDP-N-acetyl-alpha-D-glucosamine (R00416, EC 2.7.7.23). Catalysed by bifunctional UDP-N-acetylglucosamine pyrophosphorylase / glucosamine-1-phosphate N-acetyltransferase: glmU.
5) UDP-N-acetyl-alpha-D-glucosamine => UDP-N-acetyl-3-(1-carboxyvinyl)-D-glucosamine. Phosphoenolpyruvate + UDP-N-acetyl-alpha-D-glucosamine <=> UDP-N-acetyl-3-(1-carboxyvinyl)-D-glucosamine + Orthophosphate (R00660, EC 2.5.1.7). Catalysed by UDP-N-acetylglucosamine 1-carboxyvinyltransferase: murA (HHL28_10095).
6) UDP-N-acetyl-3-(1-carboxyvinyl)-D-glucosamine => UDP-N-acetylmuramate. UDP-N-acetylmuramate + NAD+ <=> UDP-N-acetyl-3-(1-carboxyvinyl)-D-glucosamine + NADH + H+ (R03191, EC 1.3.1.98). Catalysed by UDP-N-acetylmuramate dehydrogenase: murB (HHL28_03335). Alternatively: UDP-N-acetylmuramate + NADP+ <=> UDP-N-acetyl-3-(1-carboxyvinyl)-D-glucosamine + NADPH + H+ (R03192, EC 1.3.1.98). Catalysed by UDP-N-acetylmuramate dehydrogenase: murB.

UDP-Xyl/L-Ara biosynthesis, UDP-Glc => UDP-Xyl => UDP-L-Ala (module M00997, partly present):
1) UDP-glucose => UDP-glucuronate. UDP-glucose + H2O + 2 NAD+ <=> UDP-glucuronate + 2 NADH + 2 H+ (R00286, EC 1.1.1.22). Catalysed by UDPglucose 6-dehydrogenase: HHL28_11735.
2) UDP-glucuronate => UDP-D-xylose. UDP-glucuronate <=> UDP-D-xylose + CO2 (R01384, EC 4.1.1.35). Catalysed by UDP-glucuronate decarboxylase: HHL28_09975.
3) UDP-D-xylose <=> UDP-L-arabinose. Reaction R01473.

Further reactions:
- D-Glucose 1-phosphate <=> UDP-glucose. UTP + D-Glucose 1-phosphate <=> Diphosphate + UDP-glucose (R00289, EC 2.7.7.9). Catalysed by UTP--glucose-1-phosphate uridylyltransferase: galU (HHL28_11740).
- Chitobiose => N-Acetyl-D-glucosamine. Chitobiose + H2O <=> 2 N-Acetyl-D-glucosamine (R00022, EC 3.2.1.52). Catalysed by beta-N-acetylhexosaminidase: nagZ (HHL28_06800).
- alpha-D-Glucose 6-phosphate <=> beta-D-Fructose 6-phosphate (R02740, EC 5.3.1.9). Catalysed by glucose-6-phosphate isomerase: pgi (HHL28_13050).
- alpha-D-Glucose 6-phosphate <=> D-Fructose 6-phosphate (R13199, EC 5.3.1.9). Catalysed by glucose-6-phosphate isomerase: pgi.
- D-Glucose 1-phosphate <=> ADP-glucose. ATP + D-Glucose 1-phosphate <=> Diphosphate + ADP-glucose (R00948, EC 2.7.7.27). Catalysed by glucose-1-phosphate adenylyltransferase: glgC (HHL28_14195).
- D-Glucose 1-phosphate <=> CDP-glucose. CTP + D-Glucose 1-phosphate <=> Diphosphate + CDP-glucose (R00956, EC 2.7.7.33). Catalysed by glucose-1-phosphate cytidylyltransferase: rfbF (HHL28_10025).
- D-Mannose => D-Mannose 6-phosphate. Protein N(pi)-phospho-L-histidine + D-Mannose <=> Protein histidine + D-Mannose 6-phosphate (R02630, EC 2.7.1.191). Catalysed by mannose PTS system EIIA component: HHL28_17575.
